# ABC transporters - Methanomethylovorans hollandica
KEGG pathway mhz02010
Organism: Methanomethylovorans hollandica (Prokaryotes > Archaea > Methanobacteriota > Methanomethylovorans)
The steps and any description are KEGG's general ones. This genome's genes are matched to them by orthology.
Class: Environmental Information Processing > Membrane transport

Interactions and regulation (reference wiring, genes placed by orthology)
Key: -> activation, -| inhibition, => induced expression, =| repressed expression, --- binding, -+- dissociation, ..> indirect effect, -/- lost interaction, ... state change.
Orthophosphate is linked to the complex of Metho_0222 [pstB] + Metho_0223 [pstA] + Metho_0224 [pstC] + Metho_0225 [pstS] (relation type not given)
L-Glutamine is linked to the complex of Metho_1159 [glnQ] + Metho_1160 [glnP] + Metho_1459 [glnH] (relation type not given)
Lipopolysaccharide is linked to the complex of Metho_1286 [wzt] + Metho_1285 [wzm] (relation type not given)
Alkanesulfonate is linked to the complex of Metho_2118 [ssuB] + Metho_2117 [ssuC] + Metho_2116 [ssuA] (relation type not given)
Lipo-oligosaccharide is linked to the complex of Metho_0111 [nodI] + Metho_0110 [nodJ] (relation type not given)
Molybdate is linked to the complex of Metho_2314 [modC] + Metho_2315 [modB] + Metho_2316 [modA] (relation type not given)
Heme is linked to the complex of Metho_1563 [ccmA] + Metho_1562 [ccmB] + Metho_1561 [ccmC] (relation type not given)
Betaine/Choline/L-Proline is linked to the complex of Metho_1122 [opuA] + Metho_1120 [opuBD]/Metho_1121 [opuBD] + Metho_1123 [opuC] (relation type not given)
Zinc cation is linked to the complex of Metho_2137 [znuC] + Metho_2138 [znuB] + Metho_2136 [znuA] (relation type not given)
Cobalt ion is linked to the complex of Metho_0522 [cbiQ]/Metho_2290 [cbiQ] + Metho_0507 [cbiM]/Metho_2292 [cbiM] + Metho_0523 [cbiO]/Metho_2289 [cbiO] + Metho_0508 [cbiN]/Metho_2291 [cbiN] (relation type not given)
Nickel is linked to the complex of Metho_0522 [cbiQ]/Metho_2290 [cbiQ] + Metho_0507 [cbiM]/Metho_2292 [cbiM] + Metho_0523 [cbiO]/Metho_2289 [cbiO] (relation type not given)
Biotin is linked to Metho_2308 [bioY] (relation type not given)
Biotin is linked to the complex of Metho_2311 [ecfT] + Metho_2309 [ecfA1] + Metho_2308 [bioY] + Metho_2310 [ecfA2] (relation type not given)

Genes
Metho_2116: ABC transporter, substrate-binding protein, aliphatic sulfonates family [K15553]
Metho_2117: ABC-type nitrate/sulfonate/bicarbonate transport system, permease component [K15554]
Metho_2118: ABC-type nitrate/sulfonate/bicarbonate transport system, ATPase component [K15555; EC 7.6.2.14]
Metho_2316: molybdenum ABC transporter, periplasmic molybdate-binding protein [K02020]
Metho_2315: molybdate ABC transporter, permease protein [K02018]
Metho_2314: ABC-type spermidine/putrescine transport system, ATPase component [K02017; EC 7.3.2.5]
Metho_1123: periplasmic glycine betaine/choline-binding (lipo)protein of an ABC-type transport system (osmoprotectant binding protein) [K05845]
Metho_1120: ABC-type proline/glycine betaine transport system, permease component [K05846]
Metho_1121: ABC-type proline/glycine betaine transport system, permease component [K05846]
Metho_1122: glycine betaine/L-proline transport ATP binding subunit [K05847; EC 7.6.2.9]
Metho_0225: phosphate binding protein [K02040]
Metho_0224: phosphate ABC transporter, permease protein PstC [K02037]
Metho_0223: phosphate ABC transporter, permease protein PstA [K02038]
Metho_0222: phosphate ABC transporter, ATP-binding protein [K02036; EC 7.3.2.1]
Metho_1459: periplasmic component of amino acid ABC-type transporter/signal transduction system [K10036]
Metho_1160: amine acid ABC transporter, permease protein, 3-TM region, His/Glu/Gln/Arg/opine family [K10037]
Metho_1159: ABC-type polar amino acid transport system, ATPase component [K10038; EC 7.4.2.1]
Metho_2136: ABC-type metal ion transport system, periplasmic component/surface adhesin [K09815]
Metho_2138: ABC-type Mn2+/Zn2+ transport system, permease component [K09816]
Metho_2137: ATPase component of Mn/Zn ABC-type transporter [K09817; EC 7.2.2.20]
Metho_0508: hypothetical protein [K02009]
Metho_2291: ABC-type cobalt transport system, periplasmic component [K02009]
Metho_0507: ABC-type Co2+ transport system, permease component [K02007]
Metho_2292: cobalamin biosynthesis protein CbiM [K02007]
Metho_0522: cobalt ABC transporter, permease protein CbiQ [K02008]
Metho_2290: cobalt ABC transporter, permease protein CbiQ [K02008]
Metho_0523: cobalt transport protein ATP-binding subunit [K02006]
Metho_2289: cobalt transport protein ATP-binding subunit [K02006]
Metho_2308: hypothetical protein [K03523]
Metho_2311: ABC-type cobalt transport system, permease component CbiQ [K16785]
Metho_2309: ABC-type cobalt transport system, ATPase component [K16786; EC 7.-.-.-]
Metho_2310: ABC-type cobalt transport system, ATPase component [K16787; EC 7.-.-.-]
Metho_1285: ABC-type polysaccharide/polyol phosphate export systems, permease component [K09690]
Metho_1286: ABC-type polysaccharide/polyol phosphate transport system, ATPase component [K09691; EC 7.5.2.14]
Metho_0110: ABC-type polysaccharide/polyol phosphate export systems, permease component [K09694]
Metho_0111: ABC-type multidrug transport system, ATPase component [K09695]
Metho_1561: ABC-type transport system involved in cytochrome c biogenesis, permease component [K02195]
Metho_1562: ABC-type transport system involved in cytochrome c biogenesis, permease component [K02194]
Metho_1563: ABC-type multidrug transport system, ATPase component [K02193; EC 7.6.2.5]
